Tetrahydrofolate interconversion in Streptococcus merionis

Class: One-carbon metabolism. Proteins placed by automatic annotation (unreviewed entries).

Member: glycine hydroxymethyltransferase (EC 2.1.2.1). Genes: glyA (SAMEA4412692_00636, A0A239SQ59)
  (6R)-5,10-methylene-5,6,7,8-tetrahydrofolate + glycine + H2O = (6S)-5,6,7,8-tetrahydrofolate + L-serine [RHEA:15481]
Member: formate--tetrahydrofolate ligase (EC 6.3.4.3). Genes: fhs (SAMEA4412692_00685, A0A239SSB2)
  (6S)-5,6,7,8-tetrahydrofolate + formate + ATP = (6R)-10-formyltetrahydrofolate + ADP + phosphate [RHEA:20221]
Member: methenyltetrahydrofolate cyclohydrolase (EC 3.5.4.9); methylenetetrahydrofolate dehydrogenase (NADP(+)) (EC 1.5.1.5). Genes: folD (SAMEA4412692_00062, A0A239SKY1)
  (6R)-5,10-methenyltetrahydrofolate + H2O = (6R)-10-formyltetrahydrofolate + H(+) [RHEA:23700]
  (6R)-5,10-methylene-5,6,7,8-tetrahydrofolate + NADP(+) = (6R)-5,10-methenyltetrahydrofolate + NADPH [RHEA:22812]
